Ubiquinone and other terpenoid-quinone biosynthesis in Lachnospiraceae nov ERR171267
Subsystem of AGORA2 Lachnospiraceae nov ERR171267, a genome-scale metabolic model of Lachnospiraceae nov ERR171267, version 2.01. It holds 13 reactions.
Reactions are grouped by the subsystem they have in other AGORA2 strains.

reaction | equation | compartment | EC | gene rule | PMID
CHRPL: Chorismate pyruvate lyase | chorismate → 4-hydroxybenzoate + Pyruvate | cytoplasm | 4.1.3.40 | - | -
HBZOPT: Hydroxybenzoate octaprenyltransferase | 4-hydroxybenzoate + all-trans-Octaprenyl diphosphate → 3-Octaprenyl-4-hydroxybenzoate + Diphosphate | cytoplasm | 2.5.1.39 | - | -
OPHBDC: Octaprenyl-hydroxybenzoate decarboxylase | 3-Octaprenyl-4-hydroxybenzoate + proton → 2-Octaprenylphenol + Carbon dioxide | cytoplasm | 4.1.1.- | - | -
OPHHX3: 2-Octaprenylphenol hydroxylase (anaerobic) | 2-Octaprenylphenol + 2 ATP + 3 Water + Nicotinamide adenine dinucleotide → 2-Octaprenyl-6-hydroxyphenol + 2 ADP + 3 proton + Nicotinamide adenine dinucleotide - reduced + 2 hydrogenphosphate | cytoplasm | - | - | -
OHPHM: 2-octaprenyl-6-hydroxyphenol methylase | 2-Octaprenyl-6-hydroxyphenol + S-Adenosyl-L-methionine → 2-Octaprenyl-6-methoxyphenol + S-Adenosyl-L-homocysteine + proton | cytoplasm | 2.1.1.222, 2.1.1.64 | - | -
OMPHHX3: 2-octaprenyl-6-methoxyphenol hydroxylase (anaerobic) | 2-Octaprenyl-6-methoxyphenol + 2 ATP + 3 Water + Nicotinamide adenine dinucleotide → 2-Octaprenyl-6-methoxy-1,4-benzoquinol + 2 ADP + 3 proton + Nicotinamide adenine dinucleotide - reduced + 2 hydrogenphosphate | cytoplasm | 1.14.13.- | - | -
OMBZLM: 2-Octaprenyl-6-methoxy-benzoquinol methylase | 2-Octaprenyl-6-methoxy-1,4-benzoquinol + S-Adenosyl-L-methionine → 2-Octaprenyl-3-methyl-6-methoxy- 1,4-benzoquinol + S-Adenosyl-L-homocysteine + proton | cytoplasm | 2.1.1.201 | - | -
OMMBLHX3: 2-Octaprenyl-3-methyl-6-methoxy-1,4-benzoquinol hydroxylase (anaerobic) | 2-Octaprenyl-3-methyl-6-methoxy- 1,4-benzoquinol + 2 ATP + 3 Water + Nicotinamide adenine dinucleotide → 2-Octaprenyl-3-methyl-5-hydroxy-6-methoxy-1,4-benzoquinol + 2 ADP + 3 proton + Nicotinamide adenine dinucleotide - reduced + 2 hydrogenphosphate | cytoplasm | 1.14.13.- | - | -
DMQMT: 3-Dimethylubiquinonol 3-methyltransferase | 2-Octaprenyl-3-methyl-5-hydroxy-6-methoxy-1,4-benzoquinol + S-Adenosyl-L-methionine → S-Adenosyl-L-homocysteine + proton + Ubiquinol-8 | cytoplasm | 2.1.1.64 | - | -
AMMQT7rev: S-adenosylmethione:2-demthylmenaquinone methyltransferase (menaquinone 7), reversed | S-Adenosyl-L-homocysteine + proton + Menaquinone 7 → 2-Demethylmenaquinone 7 + S-Adenosyl-L-methionine | cytoplasm | 2.1.1.163 | - | -
DHNAOT7: 1,4-dihydroxy-2-naphthoate polyprenyltransferase | 2-Demethylmenaquinone 7 + Carbon dioxide + Nicotinamide adenine dinucleotide - reduced + Diphosphate → 1,4-Dihydroxy-2-naphthoate + all-trans-Heptaprenyl diphosphate + Nicotinamide adenine dinucleotide | cytoplasm | 2.5.1.74 | - | -
DHNAOT4: 1,4-dihydroxy-2-naphthoate octaprenyltransferase | 1,4-Dihydroxy-2-naphthoate + proton + all-trans-Octaprenyl diphosphate → 2-Demethylmenaquinol 8 + Carbon dioxide + Diphosphate | cytoplasm | 2.5.1.74 | - | -
AMMQLT8: S-adenosylmethione:2-demthylmenaquinole methyltransferase (menaquinone 8) | 2-Demethylmenaquinol 8 + S-Adenosyl-L-methionine → S-Adenosyl-L-homocysteine + proton + Menaquinol 8 | cytoplasm | 2.1.1.163 | - | -